One carbon pool by folate in Varibaculum massiliense
Subsystem of 1852372.3 (emmamglass/ProbioticsAndWomensHealth), a genome-scale metabolic model of Varibaculum massiliense. It holds 14 reactions and 9 genes.
The model file names no subsystems; reactions are grouped by the subsystem or pathway that their identifiers have in BiGG, VMH, KEGG or MetaCyc, so a group may be only a fragment of its pathway.
Identifiers like thep:DYI95_004580 are KEGG genes, often of other species, which seem to stand in for this genome's matching genes.

- 10-Formyltetrahydrofolate + L-Methionyl-tRNA <=> N-Formylmethionyl-tRNA + H+ + Tetrahydrofolate in the cytosol. 10-Formyltetrahydrofolate:L-methionyl-tRNA N-formyltransferase (EC 2.1.2.9), encoded by thep:DYI95_004580 or actz:CWT12_05715.
- 2 H+ + Tetrahydrofolate + N-Formyl-GAR <=> H2O + 5-10-Methenyltetrahydrofolate + GAR in the cytosol. N2-Formyl-N1-(5-phospho-D-ribosyl)glycinamide formyltransferase (EC 2.1.2.2), encoded by cei:CEPID_01660.
- H+ + 10-Formyltetrahydrofolate <=> 5-10-Methenyltetrahydrofolate + H2O in the cytosol. Methenyltetrahydrofolate Cyclohydrolase (EC 3.5.4.9), encoded by mcu:HMPREF0573_10172.
- NADPH + 5-10-Methenyltetrahydrofolate <=> NADP + 5-10-Methylenetetrahydrofolate in the cytosol. Methylenetetrahydrofolate Dehydrogenase (Nadp+) (EC 1.5.1.5), encoded by mcu:HMPREF0573_10172.
- NADH + H+ + 5-10-Methylenetetrahydrofolate <=> 5-Methyltetrahydrofolate + NAD in the cytosol. 5-Methyltetrahydrofolate:Nad+ Oxidoreductase (EC 1.5.1.20), encoded by gpa:GPA_07170.
- NADPH + H+ + 5-10-Methylenetetrahydrofolate <=> NADP + 5-Methyltetrahydrofolate in the cytosol. 5,10-methylenetetrahydrofolate reductase (FADH)-(NADP) (EC 1.5.1.20), encoded by gpa:GPA_07170.
- Folate + 2 NADPH + 2 H+ <=> 2 NADP + Tetrahydrofolate in the cytosol. 5,6,7,8-Tetrahydrofolate:Nadp+ Oxidoreductase (EC 1.5.1.3), encoded by soo:FBF35_06950 or nml:Namu_2811.
- NADP + Tetrahydrofolate <=> NADPH + H+ + Dihydrofolate in the cytosol. 5,6,7,8-tetrahydrofolate:NADP+ oxidoreductase (EC 1.5.1.3), encoded by soo:FBF35_06950 or nml:Namu_2811.
- NAD + Dihydrofolate <=> NADH + H+ + Folate in the cytosol. Dihydrofolate:NAD+ oxidoreductase (EC 1.5.1.3), encoded by soo:FBF35_06950 or nml:Namu_2811.
- 2 NAD + Tetrahydrofolate <=> 2 NADH + 2 H+ + Folate in the cytosol. 5,6,7,8-Tetrahydrofolate:NAD+ oxidoreductase (EC 1.5.1.3), encoded by soo:FBF35_06950 or nml:Namu_2811.
- NADP + Dihydrofolate <=> NADPH + H+ + Folate in the cytosol. Dihydrofolate:NADP+ oxidoreductase (EC 1.5.1.3), encoded by soo:FBF35_06950 or nml:Namu_2811.
- NADH + H+ + Dihydrofolate <=> NAD + Tetrahydrofolate in the cytosol. 5,6,7,8-Tetrahydrofolate:NAD+ oxidoreductase (EC 1.5.1.3), encoded by soo:FBF35_06950 or nml:Namu_2811.
- 5-Formyltetrahydrofolate + H+ => H2O + 5-10-Methenyltetrahydrofolate in the cytosol. RXN-6321 (EC 2.1.2.10), encoded by halj:G9465_05670.
- ATP + 5-Formyltetrahydrofolate => ADP + Phosphate + 5-10-Methenyltetrahydrofolate in the cytosol. 5-Formyltetrahydrofolate Cyclo-Ligase (EC 6.3.3.2), encoded by btp:D805_1476.

Genes: thep:DYI95_004580, actz:CWT12_05715, mcu:HMPREF0573_10172, halj:G9465_05670, cei:CEPID_01660, gpa:GPA_07170, soo:FBF35_06950, nml:Namu_2811, btp:D805_1476